A KEGG organism pathway
Organism: Polyodon spathula (Mississippi paddlefish) (Eukaryotes > Animals > Fishes > other Actinopterygii)
The steps and any description are KEGG's general ones. This genome's genes are matched to them by orthology.

[Genes]
121294078: dynactin subunit 1-like isoform X1 [K04648]
121330650: dynactin subunit 1-like isoform X2 [K04648]
121294181: actin, cytoplasmic 2 [K05692]
121295310: actin, cytoplasmic type 5 [K05692]
121296069: actin, cytoplasmic type 5 [K05692]
121300962: actin, cytoplasmic 2 [K05692]
121322452: myosin light chain 1 [K05738]
myl1 (121323412): myosin light chain 1 [K05738]
121297753: troponin C, slow skeletal and cardiac muscles-like [K05865]
121305479: troponin C, slow skeletal and cardiac muscles-like [K05865]
121328441: troponin C, slow skeletal and cardiac muscles [K05865]
121329295: troponin C, slow skeletal and cardiac muscles [K05865]
121299609: tubulin alpha-8 chain-like isoform X1 [K07374]
121299642: tubulin alpha-8 chain-like isoform X1 [K07374]
121304966: tubulin alpha-8 chain-like [K07374]
121304974: tubulin alpha-8 chain-like [K07374]
121304982: tubulin alpha-8 chain-like [K07374]
121307119: tubulin alpha-1C chain-like [K07374]
121307131: tubulin alpha chain-like [K07374]
121307163: tubulin alpha chain [K07374]
121309064: tubulin alpha-1C chain-like [K07374]
121318517: tubulin alpha-8 chain-like [K07374]
121322033: tubulin alpha chain-like [K07374]
121322960: tubulin alpha chain-like [K07374]
121323046: tubulin alpha chain [K07374]
121323274: tubulin alpha-1A chain-like [K07374]
121323275: tubulin alpha-1A chain-like [K07374]
121323276: tubulin alpha chain-like [K07374]
121323277: tubulin alpha chain-like [K07374]
121323410: tubulin alpha-1A chain-like [K07374]
121329237: tubulin alpha chain, testis-specific [K07374]
121296579: tubulin beta-3 chain [K07375]
121297788: tubulin beta-6 chain [K07375]
121304125: tubulin beta chain [K07375]
121304312: tubulin beta chain [K07375]
121304610: tubulin beta chain [K07375]
121309628: tubulin beta-4B chain [K07375]
121309629: tubulin beta-4B chain-like [K07375]
121313045: tubulin beta-2B chain-like [K07375]
121313153: tubulin beta-5 chain isoform X1 [K07375]
tubb6 (121314503): tubulin beta-5 chain [K07375]
121314529: tubulin beta-2B chain [K07375]
121325316: LOW QUALITY PROTEIN: uncharacterized protein LOC121325316 [K07375]
121312149: myosin-IIIa-like [K08834; EC 2.7.11.1]
121314126: myosin-IIIa-like [K08834; EC 2.7.11.1]
121321473: myosin-IIIb-like [K08834; EC 2.7.11.1]
121306981: tropomyosin alpha-3 chain-like isoform X1 [K09290]
121309832: tropomyosin alpha-3 chain-like [K09290]
121296803: myosin regulatory light chain 2 [K10351]
121300097: myosin regulatory light chain 2 [K10351]
121295381: myosin heavy chain 9/10/11/14 [K10352]
121296124: myosin heavy chain 9/10/11/14 [K10352]
121300769: myosin heavy chain 9/10/11/14 [K10352]
121302084: myosin heavy chain 9/10/11/14 [K10352]
121307259: myosin heavy chain 9/10/11/14 [K10352]
121309314: myosin heavy chain 9/10/11/14 [K10352]
121331024: myosin heavy chain 9/10/11/14 [K10352]
121294512: unconventional myosin-Ie-like isoform X1 [K10356]
121299043: unconventional myosin-Ie-like isoform X1 [K10356]
121299934: unconventional myosin-Ih-like isoform X1 [K10356]
121301072: unconventional myosin-If-like isoform X1 [K10356]
121301591: unconventional myosin-If-like isoform X1 [K10356]
myo1d (121301893): unconventional myosin-Id isoform X1 [K10356]
121306948: unconventional myosin-Ie-like [K10356]
121307691: unconventional myosin-Ih-like [K10356]
121308673: unconventional myosin-Ic isoform X1 [K10356]
myo1g (121314667): unconventional myosin-Ig isoform X1 [K10356]
121322459: unconventional myosin-Ib isoform X1 [K10356]
121323526: unconventional myosin-Ib-like isoform X1 [K10356]
121294300: unconventional myosin-Vc-like [K10357]
121294510: unconventional myosin-Va-like isoform X1 [K10357]
121299021: unconventional myosin-Va-like isoform X1 [K10357]
121299278: unconventional myosin-Vc-like isoform X1 [K10357]
si:dkey-110c1.10 (121300934): unconventional myosin-Vb isoform X1 [K10357]
myo5b (121317735): unconventional myosin-Vb isoform X1 [K10357]
myo6a (121315426): myosin VI [K10358]
121317616: myosin VI [K10358]
myo7aa (121302732): myosin VIIa [K10359]
myo15b (121295180): myosin XV [K10361]
121296237: myosin XV [K10361]
myo15aa (121301217): myosin XV [K10361]
121319495: troponin I, slow skeletal muscle-like [K10371]
tnnt1 (121305998): troponin T, slow skeletal muscle [K10372]
121294514: tropomyosin alpha-1 chain isoform X1 [K10373]
tpm1 (121298887): tropomyosin alpha-1 chain isoform X1 [K10373]
121301633: tropomyosin alpha-1 chain-like [K10373]
121301712: tropomyosin alpha-1 chain-like isoform X1 [K10374]
121316022: tropomyosin alpha-1 chain-like isoform X1 [K10374]
121300559: tropomyosin alpha-1 chain isoform X1 [K10375]
121301189: tropomyosin alpha-1 chain-like [K10375]
tubg1 (121324069): tubulin gamma-1 chain [K10389]
tubd1 (121308416): tubulin delta chain isoform X1 [K10390]
tube1 (121315475): tubulin epsilon chain isoform X1 [K10391]
121317575: tubulin epsilon chain-like [K10391]
kif1ca (121306495): kinesin-like protein KIF1C isoform X1 [K10392]
121300761: kinesin-like protein KIF2A isoform X1 [K10393]
121304874: kinesin-like protein KIF24 isoform X1 [K10393]
121307136: kinesin-like protein KIF24 [K10393]
121316878: kinesin-like protein KIF2A isoform X1 [K10393]
121327007: kinesin-like protein KIF2C isoform X1 [K10393]
121330576: kinesin-like protein KIF2C isoform X1 [K10393]
kif3a (121297247): kinesin family member 3A [K10394]
121295238: chromosome-associated kinesin KIF4-like isoform X1 [K10395]
kif5ab (121308985): kinesin family member 5 (plus-end-directed kinesin ATPase) [K10396; EC 5.6.1.3]
121311236: kinesin family member 5 (plus-end-directed kinesin ATPase) [K10396; EC 5.6.1.3]
121314094: kinesin family member 5 (plus-end-directed kinesin ATPase) [K10396; EC 5.6.1.3]
si:ch211-63b16.4 (121317265): kinesin family member 5 (plus-end-directed kinesin ATPase) [K10396; EC 5.6.1.3]
kif5c (121321412): kinesin family member 5 (plus-end-directed kinesin ATPase) [K10396; EC 5.6.1.3]
121323008: kinesin family member 5 (plus-end-directed kinesin ATPase) [K10396; EC 5.6.1.3]
kif9 (121314404): kinesin family member 6/9 [K10397]
kif6 (121316222): kinesin family member 6/9 [K10397]
121321443: kinesin-like protein KIF11 [K10398]
121325231: kinesin-like protein KIF11 [K10398]
121308616: kinesin family member 12 [K10399]
kif15 (121312907): kinesin family member 15 [K10400]
kif18a (121294312): kinesin family member 18A [K10401]
121297009: kinesin-like protein KIF20A isoform X1 [K10402]
zgc:56231 (121321051): kinesin-like protein KIF20A [K10402]
121321463: kinesin-like protein KIF20B isoform X1 [K10402]
121323839: kinesin-like protein KIF20A isoform X1 [K10402]
kif22 (121305134): kinesin-like protein KIF22 [K10403]
121317654: kinesin-like protein KIF26B isoform X1 [K10404]
121324411: kinesin-like protein KIF26A isoform X1 [K10404]
kifc1 (121304296): kinesin-like protein KIFC1 isoform X1 [K10405; EC 5.6.1.4]
121296551: kinesin family member C2/C3 [K10406]
si:ch211-257p13.3 (121314651): kinesin family member C2/C3 [K10406]
121319136: kinesin family member C2/C3 [K10406]
kifl (121320188): kinesin family member C2/C3 [K10406]
121325984: kinesin family member C2/C3 [K10406]
klc3 (121304805): kinesin light chain 3 isoform X1 [K10407]
klc2 (121310088): kinesin light chain 2 isoform X1 [K10407]
121315698: kinesin light chain 1-like isoform X1 [K10407]
121316778: kinesin light chain 1-like isoform X1 [K10407]
121324385: kinesin light chain 1-like isoform X1 [K10407]
klc1a (121329544): kinesin light chain 1 isoform X1 [K10407]
dnai1.2 (121306756): dynein axonemal intermediate chain 1 [K10409]
121309148: dynein axonemal intermediate chain 1 [K10409]
dnali1 (121303377): dynein axonemal light intermediate chain 1 [K10410]
dnal1 (121324346): dynein axonemal light chain 1 [K10411]
121306194: dynein axonemal light chain 4 [K10412]
121324262: cytoplasmic dynein 1 heavy chain 1 isoform X1 [K10413]
121329733: cytoplasmic dynein 1 heavy chain 1-like isoform X1 [K10413]
121320346: cytoplasmic dynein 2 heavy chain 1-like [K10414]
dync2h1 (121321204): cytoplasmic dynein 2 heavy chain 1 [K10414]
dync1i1a (121315037): cytoplasmic dynein 1 intermediate chain 1 isoform X1 [K10415]
121322223: cytoplasmic dynein 1 intermediate chain 2 isoform X1 [K10415]
dync1i2a (121323203): dynein, cytoplasmic 1, intermediate chain 2a isoform X1 [K10415]
121296319: cytoplasmic dynein 1 light intermediate chain 2-like isoform X1 [K10416]
dync1li1 (121313011): cytoplasmic dynein 1 light intermediate chain 1 isoform X1 [K10416]
121314637: cytoplasmic dynein 1 light intermediate chain 1-like [K10416]
121325650: cytoplasmic dynein 1 light intermediate chain 2-like isoform X1 [K10416]
121316673: cytoplasmic dynein 2 light intermediate chain 1-like [K10417]
121308240: dynein light chain Tctex-type 1-like [K10420]
121327475: dynein light chain Tctex-type 1-like [K10420]
dctn2 (121308981): dynactin subunit 2 isoform X1 [K10424]
121312989: dynactin subunit 3-like [K10425]
121314658: dynactin subunit 3-like isoform X1 [K10425]
121297217: dynactin subunit 4 isoform X1 [K10426]
121324659: dynactin subunit 4-like isoform X1 [K10426]
dctn5 (121300792): dynactin subunit 5 [K10427]
121319522: dynactin subunit 6-like [K10428]
121319531: dynactin subunit 6-like [K10428]
cenpe (121321897): centromere-associated protein E isoform X1 [K11498]
121326546: centromere-associated protein E-like [K11498]
121295073: troponin I, fast skeletal muscle-like [K12043]
121299821: troponin T, cardiac muscle-like isoform X1 [K12045]
121304773: troponin T, cardiac muscle-like isoform X1 [K12045]
121318554: troponin T, cardiac muscle-like isoform X1 [K12045]
121319696: troponin T, cardiac muscle isoforms-like [K12045]
121321858: actin, aortic smooth muscle [K12313]
121325276: actin, aortic smooth muscle-like [K12313]
121295041: actin, aortic smooth muscle-like [K12314]
121316038: actin, alpha skeletal muscle 2 [K12314]
121317153: actin, alpha skeletal muscle 2 [K12314]
121324248: actin, alpha cardiac muscle 1 [K12314]
actc1a (121324506): actin, alpha cardiac muscle 1a [K12314]
121329870: actin, alpha cardiac muscle 1 [K12314]
121329947: actin, aortic smooth muscle-like [K12314]
121329983: actin, alpha cardiac muscle-like [K12314]
121312739: unconventional myosin-X-like [K12559]
121303501: myosin light chain 4-like [K12750]
121303508: myosin light chain 4-like [K12750]
121303606: myosin light chain 4-like [K12750]
121303608: myosin light chain 4-like [K12750]
121313371: myosin light chain 1, cardiac muscle-like [K12750]
myl4 (121325036): myosin light chain 4 [K12750]
zgc:153867 (121309049): myosin light polypeptide 6 isoform X1 [K12751]
121302421: myosin regulatory light chain 7 [K12754]
121302972: myosin regulatory light chain 7 [K12754]
121298024: myosin regulatory light chain 9 [K12755]
121319375: myosin regulatory light chain 9 [K12755]
121308481: myosin regulatory light chain 10 [K12756]
121313161: myosin regulatory light chain 12 [K12757]
121314491: myosin regulatory light chain 12 [K12757]
121306838: fast skeletal myosin light chain 2 [K12758]
121317092: fast skeletal myosin light chain 2 [K12758]
stard9 (121323842): stAR-related lipid transfer protein 9 isoform X1 [K16491]
121303595: protein Hook homolog 3 isoform X1 [K16536]
121314479: LOW QUALITY PROTEIN: protein Hook homolog 3-like [K16536]
121302197: beta-centractin [K16575]
121303120: beta-centractin [K16575]
121321688: alpha-centractin [K16575]
121326096: alpha-centractin isoform X1 [K16575]
121324544: actin-related protein 10-like [K16576]
121329537: actin-related protein 10-like [K16576]
121297110: BICD family-like cargo adapter 1 [K16756]
121300012: BICD family-like cargo adapter 1 [K16756]
bicdl2 (121303999): BICD family-like cargo adapter 2 isoform X1 [K16756]
si:ch211-235m3.5 (121305057): BICD family-like cargo adapter 1 [K16756]
121294282: kinesin-like protein KIF23 isoform X1 [K17387]
121298783: kinesin-like protein KIF23 isoform X1 [K17387]
121320806: unconventional myosin-XVI-like isoform X1 [K17481]
121327511: unconventional myosin-XVI-like [K17481]
121305136: myosin-7-like [K17751]
121305137: myosin-7-like [K17751]
121305150: myosin-7 [K17751]
121305152: myosin-7-like [K17751]
121305153: myosin-7-like [K17751]
121306743: myosin-7-like [K17751]
121306744: myosin-6 [K17751]
121306846: myosin-6-like [K17751]
121313349: kinesin family member 13 [K17914]
121314818: kinesin family member 13 [K17914]
kif13bb (121316020): kinesin family member 13 [K17914]
121303530: kinesin-like protein KIF14 [K17915]
kif16ba (121316106): kinesin-like protein KIF16B [K17916]
kif25 (121316526): kinesin family member 25 [K18627]
121318732: kinesin family member 27 [K24186]
121305910: myosin heavy chain, fast skeletal muscle-like [K24220]
dnai3 (121330756): dynein axonemal intermediate chain 3 [K24722]
dnai4 (121327157): dynein axonemal intermediate chain 4 [K24723]
121300473: dynein light chain Tctex-type 2 [K25419]
121308440: unconventional myosin-XIX [K25838]
121295262: kinesin family member 19 [K26157]
si:dkey-26i13.8 (121300568): kinesin family member 19 [K26157]
121307649: kinesin family member 19 [K26157]

The pathway described above: Motor proteins - Polyodon spathula (Mississippi paddlefish)
KEGG pathway pspa04814
Class: Cellular Processes > Cell motility
